Thymidylate biosynthesis in Candidatus Dojkabacteria bacterium

Genome GCA_025999155.1 (Other_Bacteria); 1 of 7 orthologous groups present.

- Dcd, dCTP deaminase (COG0717; EC 3.5.4.13): KatS3mg084_0244 (BDQ04726.1, 172 aa)
  dCTP + H2O + H(+) = dUTP + NH4(+)
Not found in this genome: NrdD (COG1328), Dut (COG0756), Dut2 (COG4508), ThyA (COG0207), ThyX (COG1351), Tmk (COG0125)
